A KEGG organism pathway
Organism: Candidatus Pelagisphaera phototrophica (Prokaryotes > Bacteria > Verrucomicrobiota > Pelagisphaera)
Genes are placed on KEGG's reference pathway by orthology. The organism may not use every step.

## Reaction sequence 1 (genes listed for only part of it)
Step 1: D-Glucose 1-phosphate => dTDP-glucose. dTTP + D-Glucose 1-phosphate <=> Diphosphate + dTDP-glucose (R02328, EC 2.7.7.24). Catalysed by glucose-1-phosphate thymidylyltransferase: rfbA (GA004_01780).
Step 2: dTDP-glucose => dTDP-4-oxo-6-deoxy-D-glucose. dTDP-glucose <=> dTDP-4-oxo-6-deoxy-D-glucose + H2O (R06513, EC 4.2.1.46). Catalysed by dTDP-glucose 4,6-dehydratase: rfbB (GA004_01785).
Step 3: dTDP-4-oxo-6-deoxy-D-glucose => dTDP-4-dehydro-beta-L-rhamnose. Reaction R06514. No gene is listed for this step.
Step 4: dTDP-4-dehydro-beta-L-rhamnose => dTDP-L-rhamnose. dTDP-L-rhamnose + NADP+ <=> dTDP-4-dehydro-beta-L-rhamnose + NADPH + H+ (R02777, EC 1.1.1.133). Catalysed by dTDP-4-dehydrorhamnose reductase: GA004_01515.

## Further reactions
* dTDP-6-deoxy-beta-L-talose <=> dTDP-L-rhamnose (R10279, EC 5.1.3.25). Catalysed by dTDP-L-rhamnose 4-epimerase: GA004_16475.

## Compounds on the reference map, across all species
D-Glucose 1-phosphate; dTDP-4-dehydro-beta-L-rhamnose; dTDP-glucose; dTDP-6-deoxy-beta-L-talose; dTDP-L-rhamnose; dTDP-4-amino-4,6-dideoxy-D-glucose; dTDP-D-glucuronate; dTDP-3,4-dioxo-2,6-dideoxy-D-glucose; dTDP-D-fucose; dTDP-4-dimethylamino-4,6-dideoxy-5-C-methyl-D-allose; dTDP-4-oxo-5-C-methyl-L-rhamnose; dTDP-4-amino-4,6-dideoxy-5-C-methyl-D-allose; dTDP-4-oxo-6-deoxy-D-glucose; dTDP-3-oxo-6-deoxy-D-glucose; dTDP-3-oxo-4,6-dideoxy-D-glucose; dTDP-3-amino-3,4,6-trideoxy-D-glucose; dTDP-D-desosamine; dTDP-6-deoxy-D-allose; dTDP-3-methyl-4-oxo-2,6-dideoxy-L-allose; dTDP-L-mycarose; Maltol; dTDP-L-megosamine; dTDP-L-olivose; dTDP-L-oleandrose; dTDP-4-oxo-2,6-dideoxy-D-glucose; dTDP-3-amino-3,6-dideoxy-D-glucose; dTDP-4-oxo-6-deoxy-D-allose; dTDP-4-oxo-2,6-dideoxy-L-mannose; dTDP-4-oxo-2,6-dideoxy-D-allose; dTDP-D-mycaminose; dTDP-3-amino-2,3,6-trideoxy-4-keto-D-glucose; dTDP-5-dimethyl-L-lyxose; dTDP-3-oxo-2,6-dideoxy-D-glucose; dTDP-2,6-dideoxy-D-kanosamine; dTDP-D-angolosamine; dTDP-4-oxo-2,3,6-trideoxy-D-glucose; dTDP-4-amino-2,3,4,6-tetradeoxy-D-glucose; dTDP-D-forosamine; dTDP-3-methyl-4-oxo-2,6-dideoxy-D-glucose; dTDP-3-amino-3,6-dideoxy-alpha-D-galactopyranose; dTDP-3-dimethylamino-3,6-dideoxy-alpha-D-galactopyranose; dTDP-3-dehydro-6-deoxy-alpha-D-galactopyranose; dTDP-3-acetamido-3,6-dideoxy-alpha-D-galactopyranose; dTDP-alpha-D-fucofuranose; dTDP-3-O-methyl-4-oxo-2,6-dideoxy-L-mannose; dTDP-3-N,N-dimethylamino-2,3,6-trideoxy-4-keto-D-glucose; dTDP-3-N,N-dimethylamino-4-oxo-2,3,6-trideoxy-L-allose; dTDP-4-hydroxyamino-4,6-dideoxy-alpha-D-glucose; dTDP-4-deoxy-4-thio-alpha-D-digitoxose; dTDP-3-O-methyl-beta-L-rhamnose; dTDP-4-oxo-alpha-D-xylose; dTDP-4-oxo-2-deoxy-alpha-D-pentos-2-ene; dTDP-4-oxo-2-deoxy-beta-L-xylose; dTDP-4-amino-2,4-dideoxy-beta-L-xylose; dTDP-4-methylamino-2,4-dideoxy-beta-L-xylose; dTDP-4-ethylamino-3-O-methyl-2,4-dideoxy-L-threo-pentopyranose; dTDP-3-methyl-4-oxo-alpha-D-ribopyranose; dTDP-madurosamine

This pathway is Polyketide sugar unit biosynthesis - Candidatus Pelagisphaera phototrophica.
KEGG pathway ppht00523
Class: Metabolism > Metabolism of terpenoids and polyketides

## Related pathways
* Novobiocin biosynthesis; Amino sugar and nucleotide sugar metabolism; Streptomycin biosynthesis; Biosynthesis of enediyne antibiotics
